One subsystem of EMBL GEMs Listeria grayi DSM 20601, a genome-scale metabolic model of Listeria grayi DSM 20601: 17 reactions and 18 genes.
The model file names no subsystems; reactions are grouped by the subsystem or pathway that their identifiers have in BiGG, VMH, KEGG or MetaCyc, so a group may be only a fragment of its pathway.

reaction | equation | compartment | EC | gene rule | PMID
Adenylosuccinate synthase | L-Aspartate + GTP + IMP -> N6-(1,2-Dicarboxyethyl)-AMP + GDP + 2 H+ + Phosphate | cytosol | 6.3.4.4 | WP_003756716.1 | -
Adenylsuccinate lyase | N6-(1,2-Dicarboxyethyl)-AMP <-> AMP + Fumarate | cytosol | 4.3.2.2 | purB [WP_036107452_1] | -
Adenylosuccinate lyase | (S)-2-[5-Amino-1-(5-phospho-D-ribosyl)imidazole-4-carboxamido]succinate <-> 5-Amino-1-(5-Phospho-D-ribosyl)imidazole-4-carboxamide + Fumarate | cytosol | 4.3.2.2 | purB [WP_036107452_1] | -
Phosphoribosylaminoimidazolecarboxamide formyltransferase | 10-Formyltetrahydrofolate + 5-Amino-1-(5-Phospho-D-ribosyl)imidazole-4-carboxamide <-> 5-Formamido-1-(5-phospho-D-ribosyl)imidazole-4-carboxamide + 5,6,7,8-Tetrahydrofolate | cytosol | 2.1.2.3 | WP_003756338.1 | -
Phosphoribosylglycinamide formyltransferase | 10-Formyltetrahydrofolate + N1-(5-Phospho-D-ribosyl)glycinamide <-> N2-Formyl-N1-(5-phospho-D-ribosyl)glycinamide + H+ + 5,6,7,8-Tetrahydrofolate | cytosol | 2.1.2.2 | WP_003756339.1 | -
Aspartate carbamoyltransferase | L-Aspartate + Carbamoyl phosphate -> N-Carbamoyl-L-aspartate + H+ + Phosphate | cytosol | 2.1.3.2 | WP_003758563.1 | -
Dihydroorotase | (S)-Dihydroorotate + H2O <-> N-Carbamoyl-L-aspartate + H+ | cytosol | 3.5.2.3 | WP_003758565.1 | -
CTP synthase (glutamine) | ATP + L-Glutamine + H2O + UTP -> ADP + CTP + L-Glutamate + 2 H+ + Phosphate | cytosol | 6.3.4.2 | EL241_RS12440 [WP_003758749_1] | -
Dihydoorotic acid dehydrogenase  irreversible | (S)-Dihydroorotate + O2 -> Hydrogen peroxide + Orotate | cytosol | 1.3.99.11 | WP_003758570.1 and WP_003758571.1 | -
Orotate phosphoribosyltransferase | Orotidine 5'-phosphate + Diphosphate <-> Orotate + 5-Phospho-alpha-D-ribose 1-diphosphate | cytosol | 2.4.2.10 | WP_003758576.1 | -
Glutamine phosphoribosyldiphosphate amidotransferase | L-Glutamine + H2O + 5-Phospho-alpha-D-ribose 1-diphosphate -> L-Glutamate + Diphosphate + 5-Phospho-beta-D-ribosylamine | cytosol | 2.4.2.14 | WP_003756344.1 | -
Phosphoribosylglycinamide synthase | ATP + Glycine + 5-Phospho-beta-D-ribosylamine <-> ADP + N1-(5-Phospho-D-ribosyl)glycinamide + H+ + Phosphate | cytosol | 6.3.4.13 | WP_003756337.1 | -
IMP dehydrogenase | H2O + IMP + NAD+ -> H+ + NADH + Xanthosine 5'-phosphate | cytosol | 1.1.1.205 | WP_003756648.1 or guaB [WP_003756862_1] | -
GMP synthase | ATP + L-Glutamine + H2O + Xanthosine 5'-phosphate -> AMP + L-Glutamate + GMP + 2 H+ + Diphosphate | cytosol | 6.3.5.2 | WP_003755146.1 | -
Guanylate kinase  GMPdATP | DATP + GMP <-> DADP + GDP | cytosol | 2.7.4.8 | gmk [WP_036106949_1] | -
Orotidine-5'-phosphate decarboxylase | H+ + Orotidine 5'-phosphate -> CO2 + UMP | cytosol | 4.1.1.23 | WP_003758573.1 | -
Phosphoribosylaminoimidazolesuccinocarboxamide synthase | 5-amino-1-(5-phospho-D-ribosyl)imidazole-4-carboxylate + L-Aspartate + ATP -> (S)-2-[5-Amino-1-(5-phospho-D-ribosyl)imidazole-4-carboxamido]succinate + ADP + H+ + Phosphate | cytosol | 6.3.2.6 | WP_003756351.1 | -

Genes: purB, WP_003756716.1, WP_003756338.1, WP_003758563.1, EL241_RS12440, WP_003758570.1, WP_003758571.1, WP_003758565.1, WP_003756339.1, gmk, WP_003756344.1, WP_003755146.1, WP_003756648.1, guaB, WP_003758573.1, WP_003758576.1, WP_003756337.1, WP_003756351.1

Subsystem: Purine and Pyrimidine Biosynthesis